Transport, extracellular in Nocardiopsis trehalosi NBRC 14201
Subsystem of EMBL GEMs Nocardiopsis trehalosi NBRC 14201, a genome-scale metabolic model of Nocardiopsis trehalosi NBRC 14201. It holds 34 reactions and 31 genes.
The model file names no subsystems; reactions are grouped by the subsystem or pathway that their identifiers have in BiGG, VMH, KEGG or MetaCyc, so a group may be only a fragment of its pathway.

1. 4 aminobutyrate reversible transport in via proton symport (ABUTt2r)
   4-Aminobutanoate [extracellular space] + H+ [extracellular space] <-> 4-Aminobutanoate [cytosol] + H+ [cytosol]
   Genes: WP_067966046.1

2. Acetaldehyde reversible transport (ACALDt)
   Acetaldehyde [extracellular space] <-> Acetaldehyde [cytosol]
   Genes: none (spontaneous)

3. L alanine reversible transport via proton symport (ALAt2r)
   L-Alanine [extracellular space] + H+ [extracellular space] <-> L-Alanine [cytosol] + H+ [cytosol]
   Genes: WP_067962772.1 or WP_067974151.1

4. Alanine-Sodium symporter (ALAt4)
   L-Alanine [extracellular space] + Sodium [extracellular space] -> L-Alanine [cytosol] + Sodium [cytosol]
   Genes: WP_067962772.1

5. D arabinose reversible transport (ARAB_Dt)
   D Arabinose [extracellular space] <-> D Arabinose [cytosol]

6. L arganine reversible transport via proton symport (ARGt2r)
   L-Arginine [extracellular space] + H+ [extracellular space] -> L-Arginine [cytosol] + H+ [cytosol]
   Genes: WP_067965259.1

7. ARGtiDF (ARGt5r)
   L-Arginine [extracellular space] <-> L-Arginine [cytosol]
   Genes: WP_067966392.1

8. Aspartate transport via proton symport (2 H) (ASPt2_2)
   L-Aspartate [extracellular space] + 2 H+ [extracellular space] -> L-Aspartate [cytosol] + 2 H+ [cytosol]
   Genes: WP_067973603.1

9. Benzoate transport (diffusion) (BZt)
   Benzoate [extracellular space] <-> Benzoate [cytosol]
   Genes: none (spontaneous)

10. Choline transport via proton symport (CHLt2)
   Choline [extracellular space] + H+ [extracellular space] <-> Choline [cytosol] + H+ [cytosol]
   Genes: WP_084469221.1

11. CO2 transporter via diffusion (CO2t)
   CO2 [extracellular space] <-> CO2 [cytosol]
   Genes: none (spontaneous)

12. D lactate transport via proton symport (D_LACt2)
   H+ [extracellular space] + D-Lactate [extracellular space] <-> H+ [cytosol] + D-Lactate [cytosol]
   Genes: WP_067972883.1

13. Ethanolamine transport via diffusion  extracellular (ETHAt)
   Ethanolamine [extracellular space] <-> Ethanolamine [cytosol]

14. Fumarate transport via proton symport (2 H) (FUMt2_2)
   Fumarate [extracellular space] + 2 H+ [extracellular space] -> Fumarate [cytosol] + 2 H+ [cytosol]
   Genes: WP_067973603.1

15. D-glucose transport in via proton symport (GLCt2)
   D-Glucose [extracellular space] + H+ [extracellular space] -> D-Glucose [cytosol] + H+ [cytosol]
   Genes: WP_067965932.1

16. Glycine reversible transport via proton symport (GLYt2r)
   Glycine [extracellular space] + H+ [extracellular space] <-> Glycine [cytosol] + H+ [cytosol]
   Genes: WP_067962772.1

17. Guanine reversible transport via proton symport (GUAt2r)
   Guanine [extracellular space] + H+ [extracellular space] -> Guanine [cytosol] + H+ [cytosol]
   Genes: WP_067970619.1

18. H2O transport via diffusion (H2Ot)
   H2O [extracellular space] <-> H2O [cytosol]
   Genes: none (spontaneous)

19. H2St
   Hydrogen sulfide [extracellular space] <-> Hydrogen sulfide [cytosol]
   Genes: none (spontaneous)

20. Hypoxanthine reversible transport via proton symport (HXANt2r)
   H+ [extracellular space] + Hypoxanthine [extracellular space] -> H+ [cytosol] + Hypoxanthine [cytosol]
   Genes: WP_067970619.1

21. L-idonate transport via proton symport, reversible (IDONt2r), EC 3.6.3
   H+ [extracellular space] + L-Idonate [extracellular space] <-> H+ [cytosol] + L-Idonate [cytosol]
   Genes: WP_067966795.1

22. Potassium reversible transport  via proton symport (Kt2r)
   H+ [extracellular space] + Potassium [extracellular space] -> H+ [cytosol] + Potassium [cytosol]
   Genes: WP_067964128.1 or WP_067964492.1 or WP_067970651.1 or (WP_067970651.1 and WP_084469033.1)

23. LYStiDF (LYSt5r)
   L-Lysine [extracellular space] <-> L-Lysine [cytosol]
   Genes: WP_067966392.1

24. Malate transport via proton symport (2 H) (MALt2_2)
   2 H+ [extracellular space] + L-Malate [extracellular space] -> 2 H+ [cytosol] + L-Malate [cytosol]
   Genes: WP_067973603.1

25. Sodium proton antiporter  HNA is 11 (NAt3_1)
   Sodium [cytosol] + H+ [extracellular space] -> H+ [cytosol] + Sodium [extracellular space]
   Genes: WP_067963366.1 or WP_067965294.1 or WP_067965296.1 or WP_067965299.1 or WP_067965301.1 or WP_067965336.1 or WP_067965338.1 or WP_067970779.1 or WP_084468693.1 or WP_084469173.1

26. Ammonia reversible transport (NH4t)
   Ammonium [extracellular space] <-> Ammonium [cytosol]
   Genes: WP_067964986.1 (can also be spontaneous)

27. NO transport (diffusion) (NOt)
   Nitric oxide [extracellular space] <-> Nitric oxide [cytosol]

28. O2 transport  diffusion (O2t)
   O2 [extracellular space] <-> O2 [cytosol]
   Genes: none (spontaneous)

29. Phosphate reversible transport via symport (PIt2r)
   H+ [extracellular space] + Phosphate [extracellular space] <-> H+ [cytosol] + Phosphate [cytosol]
   Genes: WP_067965391.1 or WP_084468987.1

30. Pantothenate reversible transport via proton symport (PNTOt2)
   H+ [extracellular space] + (R)-Pantothenate [extracellular space] <-> H+ [cytosol] + (R)-Pantothenate [cytosol]
   Genes: WP_067964762.1

31. L proline reversible transport via proton symport (PROt2r)
   H+ [extracellular space] + L-Proline [extracellular space] <-> H+ [cytosol] + L-Proline [cytosol]
   Genes: WP_067965454.1

32. Succinate transport via proton symport (2 H) (SUCCt2_2)
   2 H+ [extracellular space] + Succinate [extracellular space] -> 2 H+ [cytosol] + Succinate [cytosol]
   Genes: WP_067973603.1

33. Ornithine transport via diffusion (ORNt)
   Ornithine [extracellular space] <-> Ornithine [cytosol]
   Genes: WP_067966392.1

34. Putrescine/ornithine antiporter (PTRCORNt7)
   Ornithine [cytosol] + Putrescine [extracellular space] <-> Putrescine [cytosol] + Ornithine [extracellular space]
   Genes: WP_084469003.1